Organism: Chlamydomonas reinhardtii
Source: MapMan bin assignment (MapMan 3, JGI v5.5)

Genes assigned to this bin (4):
CHLRE_12g547800v5, CHLRE_12g497653v5, CHLRE_12g497500v5, CHLRE_12g497700v5

Further genes annotated to more specific terms (2):
CHLRE_07g324800v5, CHLRE_13g569350v5

MapMan bin: misc > alcohol dehydrogenases > cinnamyl alcohol dehydrogenase;misc > alcohol dehydrogenases;secondary metabolism > flavonoids > dihydroflavonols
Parent bin: misc > alcohol dehydrogenases > cinnamyl alcohol dehydrogenase;misc > alcohol dehydrogenases;secondary metabolism > flavonoids
Child terms with annotated genes: misc > alcohol dehydrogenases > cinnamyl alcohol dehydrogenase;misc > alcohol dehydrogenases;secondary metabolism > flavonoids > dihydroflavonols > dihydroflavonol 4-reductase;secondary metabolism (1); misc > alcohol dehydrogenases > cinnamyl alcohol dehydrogenase;misc > alcohol dehydrogenases;secondary metabolism > flavonoids > dihydroflavonols > dihydroflavonol 4-reductase (1)
